Organism: Vibrio nereis. Proteins placed by automatic annotation (unreviewed entries).

Sub-pathway: acetoacetate from (S)-3-hydroxy-3-methylglutaryl-CoA
Step 1 of 1: hydroxymethylglutaryl-CoA lyase (EC 4.1.3.4). Genes: AKJ17_04610 (A0A0M0HPY1)
  (3S)-3-hydroxy-3-methylglutaryl-CoA = acetoacetate + acetyl-CoA [RHEA:24404]

Pathway: (S)-3-hydroxy-3-methylglutaryl-CoA degradation (metabolic intermediate metabolism) in Vibrio nereis.
